Lipoprotein biosynthesis (signal peptide cleavage) in Halanaerobium praevalens DSM 2228

Class: Protein modification. Proteins placed by automatic annotation (unreviewed entries).

Other members. Genes: lspA (Hprae_0731, E3DQI9)
